# Gnl3l
Organism: Rattus norvegicus (translated from human by orthology)
Modification: phosphorylation
Evidence: text mining, prediction, high-throughput screens or automatic expansion of pathway diagrams; not curated as such by hand; the effect may be indirect

Proteins and sites reported downstream:
- Rb1: Ser772 [REACH; PMID 26274615]